Pathway: Degradation of flavonoids - Usitatibacter rugosus
KEGG pathway uru00946
Organism: Usitatibacter rugosus (Prokaryotes > Bacteria > Betaproteobacteria > Usitatibacter)
Projected from a reference pathway through KEGG orthologs, so not all of it need apply to this organism.
Class: Metabolism > Biosynthesis of other secondary metabolites

[Reactions]
  Daidzin => Daidzein. Daidzin + H2O <=> Daidzein + beta-D-Glucose (R13051, EC 3.2.1.21). Catalysed by beta-glucosidase: DSM104443_02262, DSM104443_02263.
  Genistin => Genistein. Genistin + H2O <=> Genistein + beta-D-Glucose (R13052, EC 3.2.1.21). Catalysed by beta-glucosidase: DSM104443_02262, DSM104443_02263.
  Isoquercitrin => Quercetin. Isoquercitrin + H2O <=> Quercetin + beta-D-Glucose (R13065, EC 3.2.1.21). Catalysed by beta-glucosidase: DSM104443_02262, DSM104443_02263.
  Naringenin 7-O-beta-D-glucoside => Naringenin. Naringenin 7-O-beta-D-glucoside + H2O <=> Naringenin + beta-D-Glucose (R13081, EC 3.2.1.21). Catalysed by beta-glucosidase: DSM104443_02262, DSM104443_02263.
